Organism: Rhodospirillum centenum SW. Proteins placed by automatic annotation (unreviewed entries).

Sub-pathway: AMP from IMP
Step 2 of 2: adenylosuccinate lyase (EC 4.3.2.2). Genes: purB (RC1_3387, B6IWS3)
  N(6)-(1,2-dicarboxyethyl)-AMP = fumarate + AMP [RHEA:16853]
  (2S)-2-[5-amino-1-(5-phospho-beta-D-ribosyl)imidazole-4-carboxamido]succinate = 5-amino-1-(5-phospho-beta-D-ribosyl)imidazole-4-carboxamide + fumarate [RHEA:23920]

Pathway: AMP biosynthesis via de novo pathway (purine metabolism) in Rhodospirillum centenum SW.
